L-lysine biosynthesis via DAP pathway in Halorubrum tropicale

Class: Amino-acid biosynthesis. Proteins placed by automatic annotation (unreviewed entries).

Sub-pathway: (S)-tetrahydrodipicolinate from L-aspartate
Step 1 of 4: aspartate kinase (EC 2.7.2.4). Genes: AMR74_01300 (A0A0N0BS10)
  L-aspartate + ATP = 4-phospho-L-aspartate + ADP [RHEA:23776]
Step 3 of 4: 4-hydroxy-tetrahydrodipicolinate synthase (EC 4.3.3.7). Genes: dapA (AMR74_08190, A0A0M9AS57)
  L-aspartate 4-semialdehyde + pyruvate = (2S,4S)-4-hydroxy-2,3,4,5-tetrahydrodipicolinate + H2O + H(+) [RHEA:34171]
Step 4 of 4: 4-hydroxy-tetrahydrodipicolinate reductase (EC 1.17.1.8). Genes: dapB (AMR74_08185, A0A0N1IUY7)
  (S)-2,3,4,5-tetrahydrodipicolinate + NADP(+) + H2O = (2S,4S)-4-hydroxy-2,3,4,5-tetrahydrodipicolinate + NADPH + H(+) [RHEA:35331]
  (S)-2,3,4,5-tetrahydrodipicolinate + NAD(+) + H2O = (2S,4S)-4-hydroxy-2,3,4,5-tetrahydrodipicolinate + NADH + H(+) [RHEA:35323]

Sub-pathway: DL-2,6-diaminopimelate from LL-2,6-diaminopimelate
Step 1 of 1: diaminopimelate epimerase (EC 5.1.1.7). Genes: dapF (AMR74_08170, A0A0M9APT5)
  (2S,6S)-2,6-diaminopimelate = meso-2,6-diaminopimelate [RHEA:15393]

Sub-pathway: L-lysine from DL-2,6-diaminopimelate
Step 1 of 1: diaminopimelate decarboxylase (EC 4.1.1.20). Genes: lysA (AMR74_08175, A0A0M9AQQ6)
  meso-2,6-diaminopimelate + H(+) = L-lysine + CO2 [RHEA:15101]
